Organism: Beta vulgaris
Source: MapMan bin assignment (PLAZA 5.0)

Subunit alpha (1):
EL10Ac8g18349

Subunit beta (2):
EL10Ac2g03303, EL10Ac6g14972

MapMan bin: Cellular respiration > oxidative phosphorylation > cytochrome c reductase complex > peptidase component MPP heterodimer
Identifier: 2.4.3.3
Parent bin: Cellular respiration > oxidative phosphorylation > cytochrome c reductase complex
Child terms with annotated genes: Cellular respiration > oxidative phosphorylation > cytochrome c reductase complex > peptidase component MPP heterodimer > subunit alpha (1); Cellular respiration > oxidative phosphorylation > cytochrome c reductase complex > peptidase component MPP heterodimer > subunit beta (2)
